Leishmaniasis - Peromyscus leucopus (white-footed mouse)
KEGG pathway pleu05140
Organism: Peromyscus leucopus (white-footed mouse) (Eukaryotes > Animals > Mammals > Rodents)
Derived from the reference map by orthology, which does not show that the pathway is active here.
Class: Human Diseases > Infectious disease: parasitic

Leishmania is an intracellular protozoan parasite of macrophages that causes visceral, mucosal, and cutaneous diseases. The parasite is transmitted to humans by sandflies, where they survive and proliferate intracellularly by deactivating the macrophage. Successful infection of Leishmania is achieved by alteration of signaling events in the host cell, leading to enhanced production of the autoinhibitory molecules like TGF-beta and decreased induction of cytokines such as IL12 for protective immunity. Nitric oxide production is also inhibited. In addition, defective expression of major histocompatibility complex (MHC) genes silences subsequent T cell activation mediated by macrophages, resulting in abnormal immune responses.

## Interactions and regulation (reference wiring, genes placed by orthology)
* Tlr4/Tlr2 activates Myd88.
* Tlr4/Tlr2 indirectly activates Nos2.
* Myd88 activates Irak1/Irak4.
* Irak1/Irak4 activates Traf6.
* Traf6 activates the complex of Tab1/Tab2 + Map3k7.
* The complex of Tab1/Tab2 + Map3k7 indirectly phosphorylates Nfkbib/Nfkbia.
* Nfkbib/Nfkbia dissociates from Nfkb1/Rela.
* Nfkb1/Rela induces expression of Il1a, Il1b, Il12a/Il12b and Tnf.
* Nos2 activates Nitric oxide.
* Il4 indirectly inhibits Nos2.
* Il10 indirectly inhibits Nos2.
* C3 binds Cr1l/114687532 [CR1].
* Cr1l/114687532 [CR1] indirectly activates Ptgs2.
* Ptgs2 activates Prostaglandin E2.
* C3 binds Itgb2/114704404 [ITGAM]/114700344 [ITGB2].
* Itgb2/114704404 [ITGAM]/114700344 [ITGB2] indirectly activates Ptgs2.
* Tgfb1/Tgfb2/Tgfb3 indirectly inhibits Nos2.
* Fcgr2a/114682367 [FCGR1A]/114689891 [FCGR3] indirectly activates Mapk12 group (Mapk12, Mapk11, Mapk13, Mapk14) and Ptgs2.
* Mapk12 group induces expression of Nos2 and Il12a/Il12b.
* Eef1a1/Eef1a2/114695699 [EEF1A] activates Ptpn6.
* Ptpn6 inhibits Mapk1/Mapk3/114710523 [ERK] and Jak1/Jak2 by dephosphorylation.
* Mapk1/Mapk3/114710523 [ERK] activates Elk1 and Jun by phosphorylation.
* Elk1 induces expression of Fos.
* Jak1/Jak2 activates Stat1 by phosphorylation.
* Stat1 induces expression of Nos2, Il12a/Il12b and 114686347 [MHC2] group (114686347 [MHC2], 114686357 [MHC2], 114686361 [MHC2], 114686362 [MHC2], 114686363 [MHC2], 114689124 [MHC2], 114689125 [MHC2], 114705818 [MHC2], 114705822 [MHC2], 114705823 [MHC2], 114705840 [MHC2], 114705842 [MHC2], 114705843 [MHC2], 114705896 [MHC2]).
* N-Acylsphingosine inhibits Prkcb.
* N-Acylsphingosine indirectly inhibits Mapk1/Mapk3/114710523 [ERK].
* Prkcb activates the complex of Ncf4 + Ncf1.
* Prkcb activates Mapk1/Mapk3/114710523 [ERK] by phosphorylation.
* The complex of Ncf4 + Ncf1 dissociates from the complex of Cybb + 114700968 [CYBA].
* Ifng binds the complex of 114686090 [IFNGR1] + Ifngr2.
* The complex of 114686090 [IFNGR1] + Ifngr2 binds Jak1/Jak2.
* The complex of 114686090 [IFNGR1] + Ifngr2 indirectly induces expression of Marcksl1.

## Genes
* Il4 (114681924): interleukin-4 [K05430]
* Rela (114682099): transcription factor p65 [K04735]
* 114682367: high affinity immunoglobulin gamma Fc receptor I [K06498]
* Myd88 (114682503): myeloid differentiation primary response protein MyD88 [K04729]
* Mapk1 (114682732): mitogen-activated protein kinase 1 [K04371; EC 2.7.11.24]
* Nfkb1 (114683205): nuclear factor NF-kappa-B p105 subunit [K02580]
* Nfkbib (114684706): NF-kappa-B inhibitor beta [K02581]
* Tgfb1 (114685302): transforming growth factor beta-1 proprotein [K13375]
* 114686090: interferon gamma receptor 1 [K05132]
* 114686347: HLA class II histocompatibility antigen, DP alpha 1 chain isoform X1 [K06752]
* 114686357: HLA class II histocompatibility antigen, DP beta 1 chain isoform X1 [K06752]
* 114686361: HLA class II histocompatibility antigen, DO alpha chain isoform X1 [K06752]
* 114686362: class II histocompatibility antigen, M beta 1 chain [K06752]
* 114686363: class II histocompatibility antigen, M alpha chain isoform X1 [K06752]
* Tab2 (114686371): TGF-beta-activated kinase 1 and MAP3K7-binding protein 2 [K04404]
* C3 (114686534): complement C3 isoform X1 [K03990]
* Eef1a1 (114686787): elongation factor 1-alpha 1 [K03231]
* 114687532: complement component (3b/4b) receptor 1 [K04011]
* Cr1l (114687533): complement component receptor 1-like protein isoform X1 [K04011]
* 114689124: rano class II histocompatibility antigen, A beta chain [K06752]
* 114689125: HLA class II histocompatibility antigen, DO beta chain isoform X1 [K06752]
* Il12b (114689882): interleukin-12 subunit beta [K05425]
* 114689891: low affinity immunoglobulin gamma Fc receptor III [K06463]
* Nos2 (114691518): nitric oxide synthase, inducible [K13241; EC 1.14.13.39]
* Il12a (114691738): interleukin-12 subunit alpha [K05406]
* Prkcb (114692203): protein kinase C beta type isoform X1 [K19662; EC 2.7.11.13]
* Mapk12 (114693019): mitogen-activated protein kinase 12 [K04441; EC 2.7.11.24]
* Mapk11 (114693020): mitogen-activated protein kinase 11 isoform X5 [K04441; EC 2.7.11.24]
* Irak4 (114693067): interleukin-1 receptor-associated kinase 4 [K04733; EC 2.7.11.1]
* Ifng (114693330): interferon gamma [K04687]
* Nfkbia (114693378): NF-kappa-B inhibitor alpha [K04734]
* Ncf1 (114693708): neutrophil cytosol factor 1 [K08011]
* Jak1 (114693732): LOW QUALITY PROTEIN: tyrosine-protein kinase JAK1 [K11217; EC 2.7.10.2]
* Jun (114693768): transcription factor AP-1 [K04448]
* Ncf4 (114694222): neutrophil cytosol factor 4 [K08012]
* Tab1 (114694280): TGF-beta-activated kinase 1 and MAP3K7-binding protein 1 isoform X2 [K04403]
* Map3k7 (114695419): mitogen-activated protein kinase kinase kinase 7 isoform X1 [K04427; EC 2.7.11.25]
* 114695699: LOW QUALITY PROTEIN: elongation factor 1-alpha 1-like [K03231]
* Itgb2 (114696529): integrin beta-2 [K06464]
* Ptgs2 (114696775): prostaglandin G/H synthase 2 [K11987; EC 1.14.99.1]
* Tgfb3 (114697904): transforming growth factor beta-3 proprotein [K13377]
* Fos (114698038): proto-oncogene c-Fos [K04379]
* Il10 (114698039): interleukin-10 [K05443]
* Tgfb2 (114698210): transforming growth factor beta-2 proprotein isoform X1 [K13376]
* Ifngr2 (114698434): interferon gamma receptor 2 isoform X1 [K05133]
* 114700344: integrin beta-2-like protein isoform X1 [K06464]
* 114700968: cytochrome b-245, alpha polypeptide [K08009]
* Cybb (114701319): NADPH oxidase 2 [K21421; EC 1.-.-.-]
* Itga4 (114703730): integrin alpha-4 [K06483]
* Elk1 (114703932): ETS domain-containing protein Elk-1 isoform X2 [K04375]
* Eef1a2 (114704181): elongation factor 1-alpha 2 [K03231]
* Mapk3 (114704332): mitogen-activated protein kinase 3 [K04371; EC 2.7.11.24]
* 114704404: integrin alpha-M [K06461]
* Stat1 (114705035): signal transducer and activator of transcription 1-alpha/beta [K11220]
* Marcksl1 (114705646): MARCKS-related protein [K13536]
* Itgb1 (114705780): integrin beta-1 isoform X1 [K05719]
* Tlr4 (114705782): toll-like receptor 4 isoform X2 [K10160]
* Tnf (114705817): tumor necrosis factor [K03156]
* 114705818: H-2 class II histocompatibility antigen, I-E beta chain isoform X1 [K06752]
* 114705822: H-2 class II histocompatibility antigen, A-K alpha chain [K06752]
* 114705823: H-2 class II histocompatibility antigen, A-F alpha chain [K06752]
* 114705840: H-2 class II histocompatibility antigen, I-E beta chain [K06752]
* 114705842: H-2 class II histocompatibility antigen, E-D beta chain-like [K06752]
* 114705843: H-2 class II histocompatibility antigen, A beta chain [K06752]
* 114705896: H-2 class II histocompatibility antigen, E-K alpha chain [K06752]
* Mapk13 (114706162): mitogen-activated protein kinase 13 [K04441; EC 2.7.11.24]
* Mapk14 (114706165): mitogen-activated protein kinase 14 isoform X1 [K04441; EC 2.7.11.24]
* Irak1 (114706205): interleukin-1 receptor-associated kinase 1 isoform X3 [K04730; EC 2.7.11.1]
* Ptpn6 (114708811): tyrosine-protein phosphatase non-receptor type 6 isoform X1 [K05697; EC 3.1.3.48]
* Il1b (114709520): interleukin-1 beta [K04519]
* Il1a (114709525): interleukin-1 alpha [K04383]
* Tlr2 (114710188): toll-like receptor 2 [K10159]
* Jak2 (114710385): tyrosine-protein kinase JAK2 [K04447; EC 2.7.10.2]
* 114710523: mitogen-activated protein kinase 1-like [K04371; EC 2.7.11.24]
* Traf6 (114710754): TNF receptor-associated factor 6 [K03175; EC 2.3.2.27]
* Fcgr2a (119086087): low affinity immunoglobulin gamma Fc region receptor II-a isoform X1 [K06472]

## Compounds on the reference map, across all species
Calcium cation; N-Acylsphingosine; Arachidonate; Nitric oxide; Prostaglandin E2; Phosphatidylserine

## Diseases
* Leishmaniasis (H00359)

## Related pathways
* Arachidonic acid metabolism; MAPK signaling pathway; Calcium signaling pathway; Ubiquitin mediated proteolysis; Phagosome; Complement and coagulation cascades; Toll-like receptor signaling pathway; JAK-STAT signaling pathway; Fc gamma R-mediated phagosome formation
